# Lipid metabolism > lipid A biosynthesis > UDP-N-acetylglucosamine O-acyltransferase (LpxA)

Organism: Solanum lycopersicum
Source: MapMan bin assignment (PLAZA 5.0)

Genes assigned to this bin (1):
- Solyc12g008790.3

Identifier: 5.6.1
Parent bin: Lipid metabolism > lipid A biosynthesis
